A KEGG organism pathway
Organism: Humibacter ginsenosidimutans (Prokaryotes > Bacteria > Actinomycetota > Humibacter)
Genes are placed on KEGG's reference pathway by orthology. The organism may not use every step.
Only part of this genome's gene assignments is listed here.

## Reaction sequence 1 (genes listed for only part of it)
1. Chorismate <=> Isochorismate (R01717, EC 5.4.4.2). Catalysed by menaquinone-specific isochorismate synthase: FPZ11_16075.
2. Isochorismate => 2-Succinyl-5-enolpyruvyl-6-hydroxy-3-cyclohexene-1-carboxylate. Isochorismate + 2-Oxoglutarate <=> 2-Succinyl-5-enolpyruvyl-6-hydroxy-3-cyclohexene-1-carboxylate + CO2 (R08165, EC 2.2.1.9). Catalysed by 2-succinyl-5-enolpyruvyl-6-hydroxy-3-cyclohexene-1-carboxylate synthase: menD (FPZ11_16065).
3. 2-Succinyl-5-enolpyruvyl-6-hydroxy-3-cyclohexene-1-carboxylate => (1R,6R)-6-Hydroxy-2-succinylcyclohexa-2,4-diene-1-carboxylate. Reaction R08166.
4. (1R,6R)-6-Hydroxy-2-succinylcyclohexa-2,4-diene-1-carboxylate => 2-Succinylbenzoate. 2-Succinylbenzoate + H2O <=> (1R,6R)-6-Hydroxy-2-succinylcyclohexa-2,4-diene-1-carboxylate (R04031, EC 4.2.1.113). Catalysed by o-succinylbenzoate synthase: FPZ11_16030.
5. 2-Succinylbenzoate => 2-Succinylbenzoyl-CoA. ATP + 2-Succinylbenzoate + CoA <=> AMP + Diphosphate + 2-Succinylbenzoyl-CoA (R04030, EC 6.2.1.26). Catalysed by o-succinylbenzoate---CoA ligase: FPZ11_16045.
6. 2-Succinylbenzoyl-CoA <=> 1,4-Dihydroxy-2-naphthoyl-CoA. 2-Succinylbenzoyl-CoA <=> 1,4-Dihydroxy-2-naphthoyl-CoA + H2O (R07263, EC 4.1.3.36). Catalysed by naphthoate synthase: FPZ11_16040.
7. 1,4-Dihydroxy-2-naphthoyl-CoA => 1,4-Dihydroxy-2-naphthoate. Reaction R07262.
8. 1,4-Dihydroxy-2-naphthoate + all-trans-Polyprenyl diphosphate => Demethylmenaquinol. all-trans-Polyprenyl diphosphate + 1,4-Dihydroxy-2-naphthoate <=> Demethylmenaquinol + Diphosphate + CO2 (R10757, EC 2.5.1.74). Catalysed by 1,4-dihydroxy-2-naphthoate polyprenyltransferase: FPZ11_16050.
9. Demethylmenaquinol => Menaquinol. Demethylmenaquinol + S-Adenosyl-L-methionine <=> Menaquinol + S-Adenosyl-L-homocysteine (R09736, EC 2.1.1.163). Catalysed by demethylmenaquinone methyltransferase / 2-methoxy-6-polyprenyl-1,4-benzoquinol methylase: FPZ11_16085.

## Further reactions
- 2-Methoxy-6-all-trans-polyprenyl-1,4-benzoquinol => 5-Methoxy-2-methyl-3-(all-trans-polyprenyl)benzene-1,4-diol. S-Adenosyl-L-methionine + 2-Methoxy-6-all-trans-polyprenyl-1,4-benzoquinol <=> S-Adenosyl-L-homocysteine + 5-Methoxy-2-methyl-3-(all-trans-polyprenyl)benzene-1,4-diol (R09737, EC 2.1.1.201). Catalysed by demethylmenaquinone methyltransferase / 2-methoxy-6-polyprenyl-1,4-benzoquinol methylase: FPZ11_16085.
- 6-Amino-6-deoxyfutalosine => Futalosine. 6-Amino-6-deoxyfutalosine + H2O <=> Futalosine + Ammonia (R10695, EC 3.5.4.40). Catalysed by aminodeoxyfutalosine deaminase: FPZ11_05795.
- 2-Polyprenyl-6-methoxy-1,4-benzoquinone + S-Adenosyl-L-methionine <=> 2-Polyprenyl-3-methyl-6-methoxy-1,4-benzoquinone + S-Adenosyl-L-homocysteine (R08774). Catalysed by demethylmenaquinone methyltransferase / 2-methoxy-6-polyprenyl-1,4-benzoquinol methylase: FPZ11_16085.

The pathway described above: Ubiquinone and other terpenoid-quinone biosynthesis - Humibacter ginsenosidimutans
KEGG pathway huw00130
Class: Metabolism > Metabolism of cofactors and vitamins
